# Coenzyme metabolism > prenylquinone biosynthesis > ubiquinone biosynthesis > accessory protein activities > accessory protein (COQ4)

Organism: Lotus japonicus
Source: MapMan bin assignment (MapMan store resource 543)

Genes assigned to this bin (1):
- lotjagi1g1v0718100

Identifier: 7.8.3.5.1
Parent bin: Coenzyme metabolism > prenylquinone biosynthesis > ubiquinone biosynthesis > accessory protein activities
